Pathway: Base excision repair - Dyadobacter endophyticus
KEGG pathway dend03410
Organism: Dyadobacter endophyticus (Prokaryotes > Bacteria > Bacteroidota > Dyadobacter)
Derived from the reference map by orthology, which does not show that the pathway is active here.
Only part of this genome's gene assignments is listed here.
Class: Genetic Information Processing > Replication and repair

Base excision repair (BER) is the predominant DNA damage repair pathway for the processing of small base lesions, derived from oxidation and alkylation damages. BER is normally defined as DNA repair initiated by lesion-specific DNA glycosylases and completed by either of the two sub-pathways: short-patch BER where only one nucleotide is replaced and long-patch BER where 2-13 nucleotides are replaced. Each sub-pathway of BER relies on the formation of protein complexes that assemble at the site of the DNA lesion and facilitate repair in a coordinated fashion. This process of complex formation appears to provide an increase in specificity and efficiency to the BER pathway, thereby facilitating the maintenance of genome integrity by preventing the accumulation of highly toxic repair intermediates.

Genes
  ligA (ACN9ML_28720): DNA ligase (NAD+) [K01972; EC 6.5.1.2]
  polA (ACN9ML_06645): DNA polymerase I [K02335; EC 2.7.7.7]
  mutY (ACN9ML_25330): A/G-specific adenine glycosylase [K03575; EC 3.2.2.31]
  ung (ACN9ML_02460): uracil-DNA glycosylase [K03648; EC 3.2.2.27]
  recJ (ACN9ML_23220): single-stranded-DNA-specific exonuclease [K07462; EC 3.1.-.-]
  nth (ACN9ML_21130): endonuclease III [K10773; EC 3.2.2.-, 4.2.99.18]
